A KEGG organism pathway
Organism: Haliangium ochraceum (Prokaryotes > Bacteria > Myxococcota > Haliangium)
The steps and any description are KEGG's general ones. This genome's genes are matched to them by orthology.

## Reactions
(2R)-3-Sulfolactate <=> 3-Sulfopyruvate. (2R)-3-Sulfolactate + NAD+ <=> 3-Sulfopyruvate + NADH + H+ (R07136, EC 1.1.1.37). Catalysed by malate dehydrogenase: Hoch_4268.

## Other genes on the map
Hoch_0437: Alkanesulfonate monooxygenase [K26058; EC 1.14.14.181]

The pathway described above: Sulfoquinovose metabolism - Haliangium ochraceum
KEGG pathway hoh00566
